Carbon fixation pathways in prokaryotes - Tateyamaria sp. SN3-11
KEGG pathway tate00720
Organism: Tateyamaria sp. SN3-11 (Prokaryotes > Bacteria > Alphaproteobacteria > Tateyamaria)
Projected from a reference pathway through KEGG orthologs, so not all of it need apply to this organism.
Only part of this genome's gene assignments is listed here.
Class: Metabolism > Energy metabolism

Reactions
Acetyl-CoA => Malonyl-CoA. ATP + Acetyl-CoA + HCO3- <=> ADP + Orthophosphate + Malonyl-CoA (R00742, EC 6.4.1.2). Catalysed by acetyl-CoA carboxylase, biotin carboxylase subunit: accC (ACMHLQ_03465); acetyl-CoA carboxylase carboxyl transferase subunit beta: accD (ACMHLQ_11175); acetyl-CoA carboxylase biotin carboxyl carrier protein: accB (ACMHLQ_03460).
(R)-Methylmalonyl-CoA <=> Succinyl-CoA (R00833, EC 5.4.99.2). Catalysed by methylmalonyl-CoA mutase: scpA (ACMHLQ_05005).
Succinate <=> Fumarate. Quinone + Succinate <=> Hydroquinone + Fumarate (R02164, EC 1.3.5.1). Catalysed by succinate dehydrogenase flavoprotein subunit: sdhA (ACMHLQ_07770); succinate dehydrogenase membrane anchor subunit: sdhD (ACMHLQ_07775); succinate dehydrogenase iron-sulfur subunit: ACMHLQ_18945; succinate dehydrogenase subunit D: sdhC (ACMHLQ_18935).
Fumarate <=> (S)-Malate. (S)-Malate <=> Fumarate + H2O (R01082, EC 4.2.1.2). Catalysed by fumarate hydratase, class II: fumC (ACMHLQ_23160).
Oxaloacetate => (S)-Malate. (S)-Malate + NAD+ <=> Oxaloacetate + NADH + H+ (R00342, EC 1.1.1.37). Catalysed by malate dehydrogenase: mdh (ACMHLQ_07825).
Succinate => Succinyl-CoA. ATP + Succinate + CoA <=> ADP + Orthophosphate + Succinyl-CoA (R00405, EC 6.2.1.5). Catalysed by succinyl-CoA synthetase beta subunit: sucC (ACMHLQ_07840).
2-Oxoglutarate => Isocitrate. Isocitrate + NADP+ <=> 2-Oxoglutarate + CO2 + NADPH + H+ (R00267, EC 1.1.1.42). Catalysed by isocitrate dehydrogenase: ACMHLQ_22180.
10-Formyltetrahydrofolate => 5,10-Methenyltetrahydrofolate. 5,10-Methenyltetrahydrofolate + H2O <=> 10-Formyltetrahydrofolate + H+ (R01655, EC 3.5.4.9). Catalysed by methylenetetrahydrofolate dehydrogenase (NADP+) / methenyltetrahydrofolate cyclohydrolase: folD (ACMHLQ_05710).
5,10-Methenyltetrahydrofolate => 5,10-Methylenetetrahydrofolate. 5,10-Methylenetetrahydrofolate + NADP+ <=> 5,10-Methenyltetrahydrofolate + NADPH (R01220, EC 1.5.1.5). Catalysed by methylenetetrahydrofolate dehydrogenase (NADP+) / methenyltetrahydrofolate cyclohydrolase: folD.
Acetyl-CoA <=> Acetyl phosphate. Acetyl-CoA + Orthophosphate <=> CoA + Acetyl phosphate (R00230, EC 2.3.1.8). Catalysed by phosphate acetyltransferase: pta (ACMHLQ_14460).
Acetate => Acetyl-CoA. ATP + Acetate + CoA <=> AMP + Diphosphate + Acetyl-CoA (R00235, EC 6.2.1.1). Catalysed by acetyl-CoA synthetase: acs (ACMHLQ_04130).

Modules complete in this genome
Phosphate acetyltransferase-acetate kinase pathway, acetyl-CoA => acetate (M00579)
